L-methionine biosynthesis via salvage pathway in Gemmatirosa kalamazoonensis

Class: Amino-acid biosynthesis. Proteins placed by automatic annotation (unreviewed entries).

Sub-pathway: L-methionine from S-methyl-5-thio-alpha-D-ribose 1-phosphate
Step 1 of 6: S-methyl-5-thioribose-1-phosphate isomerase (EC 5.3.1.23). Genes: mtnA (J421_5720, W0RSI5)
  5-(methylsulfanyl)-alpha-D-ribose 1-phosphate = 5-(methylsulfanyl)-D-ribulose 1-phosphate [RHEA:19989]

Not placed at a step:
Other members. Genes: J421_0697 (W0RAX8)
